Organism: Aquilegia oxysepala
Source: MapMan bin assignment (PLAZA 5.0)

Genes assigned to this bin (1):
- Aqoxy1G01544

MapMan bin: RNA processing > RNA surveillance > exosome complex > EXO9 core complex > component RRP45
Identifier: 16.4.1.1.5
Parent bin: RNA processing > RNA surveillance > exosome complex > EXO9 core complex
